Carbohydrate-active enzymes of one genome, by CAZy family (locus or protein name [GenBank protein]).
Glycoside Hydrolases (GH) in 3 proteins; GlycosylTransferases (GT) in 26 proteins; Carbohydrate Esterases (CE) in 1 proteins; Carbohydrate-Binding Modules (CBM) in 1 proteins

GH23 (1): AR449_05175 [ALL30307.1]
GH23+CBM50 (1): AR449_06080 [ALL30482.1]
GH73 (1): AR449_01760 [ALL29661.1]
GT2 (7): AR449_03665 [ALL30019.1]; AR449_03635 [ALL30013.1]; AR449_03740 [ALL30034.1]; AR449_03670 [ALL30020.1]; AR449_02205 [ALL29747.1]; AR449_02200 [ALL29746.1]; AR449_03700 [ALL30026.1]
GT2+GT2 (1): AR449_03705 [ALL30027.1]
GT4 (3): AR449_03735 [ALL30033.1]; AR449_03755 [ALL30037.1]; AR449_03745 [ALL30035.1]
GT9 (2): AR449_03630 [ALL30012.1]; AR449_03715 [ALL30029.1]
GT19 (1): AR449_07790 [ALL30808.1]
GT28 (1): AR449_04205 [ALL30125.1]
GT30 (1): AR449_05815 [ALL30429.1]
GT32 (1): AR449_03695 [ALL30025.1]
GT51 (2): AR449_06645 [ALL30593.1]; AR449_08270 [ALL30903.1]
GT66 (1): AR449_03750 [ALL30036.1]
GT107+GT107 (1): AR449_02235 [ALL29753.1]
GT119 (2): AR449_06400 [ALL30545.1]; AR449_04210 [ALL30126.1]
GTnc (3): AR449_02195 [ALL29745.1]; AR449_01780 [ALL29665.1]; AR449_02715 [ALL29840.1]
CE11 (1): AR449_08005 [ALL30850.1]

Name of this entry: Campylobacter coli CO2-160.